Dimethylallyl diphosphate biosynthesis in Martelella lutilitoris

Class: Isoprenoid biosynthesis. Proteins placed by automatic annotation (unreviewed entries).

Sub-pathway: dimethylallyl diphosphate from (2E)-4-hydroxy-3-methylbutenyl diphosphate
Step 1 of 1: 4-hydroxy-3-methylbut-2-enyl diphosphate reductase (EC 1.17.7.4). Genes: ispH (FF124_09725, A0A5C4JRT7)
  dimethylallyl diphosphate + 2 oxidized [2Fe-2S]-[ferredoxin] + H2O = (2E)-4-hydroxy-3-methylbut-2-enyl diphosphate + 2 reduced [2Fe-2S]-[ferredoxin] + 2 H(+) [RHEA:24825]
  isopentenyl diphosphate + 2 oxidized [2Fe-2S]-[ferredoxin] + H2O = (2E)-4-hydroxy-3-methylbut-2-enyl diphosphate + 2 reduced [2Fe-2S]-[ferredoxin] + 2 H(+) [RHEA:24488]
